Organism: Citrullus lanatus subsp. vulgaris cv. Charleston Gray
Source: WatermelonCyc enzyme list, placed on PMN pathways by enzyme name (computationally predicted pathway/genome database)

Reactions in order:
1. aldehydo-D-ribose 5-phosphate + D-glyceraldehyde 3-phosphate + L-glutamine => H+ + pyridoxal 5'-phosphate + L-glutamate + phosphate + 3 H2O (EC 4.3.3.6)
   enzyme: pyridoxal 5'-phosphate synthase, encoded by CLCG10G022130, CLCG02G019530, CLCG02G021090, CLCG09G002060

Genes (4): CLCG10G022130, CLCG02G019530, CLCG02G021090, CLCG09G002060

This is the pathway pyridoxal 5'-phosphate biosynthesis II

Identifier: PWY-6466
Synonyms: vitamin B6 biosynthesis
Pathway class: Vitamin B6 Biosynthesis
Linked pathways: pyridoxal 5'-phosphate -> 4-amino-2-methyl-5-diphosphomethylpyrimidine biosynthesis II; D-glyceraldehyde 3-phosphate -> Glycolysis; D-ribose 5-phosphate -> pentose phosphate pathway (non-oxidative branch); L-glutamine -> L-glutamine biosynthesis I
Evidence in the reference record: experimental
References: PMID 20919991, 15771487, 16157873, 19523954, 14764090, 12271461, 12649274, 9791124

Summary (from the reference record of this pathway):
Pyridoxal-5'-phosphate (PLP, vitamin B6) is an essential cofactor in all living systems [PMID 7748903]. It plays an important role in amino acid and carbohydrate metabolism and has also been implicated in singlet oxygen resistance [PMID 11701851]. Some anaerobic bacteria, such as E. coli, synthsize pyridoxal 5'-phosphate from D-erythrose-4-phosphate and 1-deoxy-D-xylulose 5-phosphate in a multistep pathway, as described in pyridoxal 5'-phosphate biosynthesis I in MetaCyc. However, most bacteria, as well as archaebacteria, fungi, and plants synthesize PLP in a single complex reaction, as described in here. The reaction is catalyzed by the pyridoxal 5'-phosphate synthase complex, a dimeric complex that includes two different subunits [PMID 16030023]. The glutamine hydrolase subunit (encoded by pdxT) catalyzes the hydrolysis of L-glutamine, producing L-glutamate and ammonia [PMID 14585832]. The ammonia is not released from the enzyme - instead, it is channeled to the active site of the synthase subunit (pdxS) by a 100Å tunnel. The synthase subunit (Pdx1, pdxS) condenses the ammonium with D-ribose-5-phosphate and D-glyceraldehyde-3-phosphate in a complex series of reactions and produces pyridoxal 5'-phosphate [PMID 18271580]. The purified proteins have been used in vitro in a reconstituted system [PMID 15771487], and a detailed model for the enzyme's mechanism has been suggested [PMID 17189272, 18271580, 18260082, 18516049].
